Organism: Streptomyces antimycoticus. Proteins placed by automatic annotation (unreviewed entries).

Member: dTDP-4-dehydrorhamnose 3,5-epimerase (EC 5.1.3.13). Genes: SANT12839_020840 (A0A4D4JZE0)
  dTDP-4-dehydro-6-deoxy-alpha-D-glucose = dTDP-4-dehydro-beta-L-rhamnose [RHEA:16969]

Pathway: dTDP-L-rhamnose biosynthesis (carbohydrate biosynthesis) in Streptomyces antimycoticus.
